Organism: Manihot esculenta
Source: MapMan bin assignment (MapMan store resource 540)

Genes assigned to this bin (4):
- LOC110613003 (vesicle transport protein GOT1)
- LOC110625834 (vesicle transport protein GOT1)
- LOC110606111 (vesicle transport protein GOT1)
- manes.11g114500

MapMan bin: Vesicle trafficking > anterograde trafficking > Coat protein II (COPII) coatomer machinery > regulatory protein (GOT1)
Identifier: 22.1.1.3
Parent bin: Vesicle trafficking > anterograde trafficking > Coat protein II (COPII) coatomer machinery
